AGORA2 Coprococcus eutactus ERR1022301: Citric acid cycle
Organism: Coprococcus eutactus ERR1022301
5 reactions and 6 genes.

1. fumarate reductase (FRD3), EC 1.3.99.1
   2-Demethylmenaquinol 8 + Fumarate => 2-Demethylmenaquinone 8 + Succinate  (cytosol)

2. fumarate reductase (FRD7), EC 1.3.99.1
   Fumarate + Ubiquinol-8 => Ubiquinone-8 + Succinate  (cytosol)

3. Fumarase (FUM), EC 4.2.1.2
   Fumarate + H2O <=> L-malate  (cytosol)
   Genes: ERR1022301.contigs.RAST.CDS.1965 or ERR1022301.contigs.RAST.CDS.1964

4. Oxaloacetate synthase, reversible (OAASr), EC 2.3.3.1, 2.3.3.3, 4.1.3.7
   Citrate + CoA + H+ <=> Acetyl-CoA + H2O + Oxaloacetate  (cytosol)
   Genes: ERR1022301.contigs.RAST.CDS.1763 or ERR1022301.contigs.RAST.CDS.851 or ERR1022301.contigs.RAST.CDS.1185

5. phosphoenolpyruvate carboxykinase (PPCKr), EC 4.1.1.49
   ATP + Oxaloacetate <=> ADP + CO2 + Phosphoenolpyruvate  (cytosol)
   Genes: ERR1022301.contigs.RAST.CDS.2419

Genes: ERR1022301.contigs.RAST.CDS.1965, ERR1022301.contigs.RAST.CDS.1964, ERR1022301.contigs.RAST.CDS.1763, ERR1022301.contigs.RAST.CDS.851, ERR1022301.contigs.RAST.CDS.1185, ERR1022301.contigs.RAST.CDS.2419